A KEGG organism pathway
Organism: Mycolicibacterium rufum (Prokaryotes > Bacteria > Actinomycetota > Mycolicibacterium)
Projected from a reference pathway through KEGG orthologs, so not all of it need apply to this organism.

[Reactions]
* Propanoyl-CoA <=> Propenoyl-CoA. Propanoyl-CoA + Oxygen <=> Propenoyl-CoA + Hydrogen peroxide (R12356, EC 1.3.3.6). Catalysed by acyl-CoA oxidase: MJO55_17265.
* Propenoyl-CoA <=> 3-Hydroxypropionyl-CoA. 3-Hydroxypropionyl-CoA <=> Propenoyl-CoA + H2O (R03045, EC 4.2.1.17). Catalysed by enoyl-CoA hydratase: MJO55_21195, MJO55_18455, MJO55_12420, MJO55_09390; 3-hydroxyacyl-CoA dehydrogenase / enoyl-CoA hydratase / 3-hydroxybutyryl-CoA epimerase: MJO55_23020.
* 3-Oxopropanoate => Acetyl-CoA. 3-Oxopropanoate + CoA + NAD+ <=> Acetyl-CoA + CO2 + NADH + H+ (R00705, EC 1.2.1.18, 1.2.1.27). Catalysed by malonate-semialdehyde dehydrogenase (acetylating) / methylmalonate-semialdehyde dehydrogenase: MJO55_05605, MJO55_08935, MJO55_18145.
* 3-Oxopropanoate => Acetyl-CoA. 3-Oxopropanoate + CoA + NADP+ <=> Acetyl-CoA + CO2 + NADPH + H+ (R00706, EC 1.2.1.18). Catalysed by malonate-semialdehyde dehydrogenase (acetylating) / methylmalonate-semialdehyde dehydrogenase: MJO55_05605, MJO55_08935, MJO55_18145.
* beta-Alanine <=> 3-Oxopropanoate. beta-Alanine + 2-Oxoglutarate <=> 3-Oxopropanoate + L-Glutamate (R00908, EC 2.6.1.19, 2.6.1.55). Catalysed by 4-aminobutyrate aminotransferase: MJO55_14880; 4-aminobutyrate aminotransferase / (S)-3-amino-2-methylpropionate transaminase / 5-aminovalerate transaminase: gabT (MJO55_08370), gabT (MJO55_11585); taurine---2-oxoglutarate transaminase: MJO55_26620, MJO55_08930.
* beta-Alanine => Pantothenate. ATP + (R)-Pantoate + beta-Alanine <=> AMP + Diphosphate + Pantothenate (R02473, EC 6.3.2.1). Catalysed by pantoate--beta-alanine ligase: panC (MJO55_24515).
* L-Aspartate => beta-Alanine. L-Aspartate <=> beta-Alanine + CO2 (R00489, EC 4.1.1.11, 4.1.1.15). Catalysed by aspartate 1-decarboxylase: MJO55_24510, MJO55_15310; glutamate decarboxylase: MJO55_05955.
* 3-Aminopropanal => beta-Alanine. 3-Aminopropanal + NAD+ + H2O <=> beta-Alanine + NADH + H+ (R00904, EC 1.2.1.3). Catalysed by aldehyde dehydrogenase (NAD+): MJO55_22540, MJO55_23500, MJO55_00445, MJO55_01155, MJO55_04595, MJO55_18800.
* 4-Aminobutyraldehyde => 4-Aminobutanoate. 4-Aminobutyraldehyde + NAD+ + H2O <=> 4-Aminobutanoate + NADH + H+ (R02549, EC 1.2.1.3). Catalysed by aldehyde dehydrogenase (NAD+): MJO55_22540, MJO55_23500, MJO55_00445, MJO55_01155, MJO55_04595, MJO55_18800.
* 1,3-Diaminopropane => 3-Aminopropanal. 1,3-Diaminopropane + Oxygen + H2O <=> 3-Aminopropanal + Ammonia + Hydrogen peroxide (R03139, EC 1.4.3.21). Catalysed by primary-amine oxidase: MJO55_10040, MJO55_15520.

Name of this pathway: beta-Alanine metabolism - Mycolicibacterium rufum
KEGG pathway mrf00410
Class: Metabolism > Metabolism of other amino acids
